Arginine and proline metabolism in Desulfovibrio zosterae DSM 11974
Subsystem of EMBL GEMs Desulfovibrio zosterae DSM 11974, a genome-scale metabolic model of Desulfovibrio zosterae DSM 11974. It holds 30 reactions and 28 genes.
The model file names no subsystems; reactions are grouped by the subsystem or pathway that their identifiers have in BiGG, VMH, KEGG or MetaCyc, so a group may be only a fragment of its pathway.

1. Adenosylmethionine decarboxylase, EC 4.1.1.50
   S-Adenosyl-L-methionine + H+ => S-Adenosylmethioninamine + CO2  (cytosol)

2. Spermidine synthase, EC 2.5.1.16
   S-Adenosylmethioninamine + Putrescine => 5-Methylthioadenosine + H+ + Spermidine  (cytosol)

3. Methylthioadenosine nucleosidase, EC 3.2.2.9
   5-Methylthioadenosine + H2O => 5-Methylthio-D-ribose + Adenine  (cytosol)
   Genes: WP_027720197.1 or WP_027720628.1

4. 5  methylthioadenosine phosphorylase, EC 2.4.2.28
   5-Methylthioadenosine + Phosphate => Adenine + 5-Methylthio-5-deoxy-D-ribose 1-phosphate  (cytosol)
   Genes: WP_027722414.1

5. 5-methylthioribose-1-phosphate isomerase, EC 5.3.1.23
   5-Methylthio-5-deoxy-D-ribose 1-phosphate <=> 5-Methylthio-5-deoxy-D-ribulose 1-phosphate  (cytosol)
   Genes: WP_027720954.1

6. 5-Methylthio-5-deoxy-D-ribulose 1-phosphate dehydratase, EC 4.2.1.109
   5-Methylthio-5-deoxy-D-ribulose 1-phosphate => H2O + 2,3-diketo-5-methylthio-1-phosphopentane  (cytosol)

7. 2,3-diketo-5-methylthio-1-phosphopentane degradation reaction
   H2O + O2 + 2,3-diketo-5-methylthio-1-phosphopentane => Formate + 2 H+ + Phosphate + 2-keto-4-methylthiobutyrate  (cytosol)

8. 2-keto-4-methylthiobutyrate transamination, EC 2.6.1.5, 2.6.1.57
   L-Glutamate + 2-keto-4-methylthiobutyrate => 2-Oxoglutarate + L-Methionine  (cytosol)
   Genes: WP_027721767.1

9. 4-aminobutyrate transaminase, EC 2.6.1.19
   4-Aminobutanoate + 2-Oxoglutarate => L-Glutamate + Succinic semialdehyde  (cytosol)
   Genes: WP_027723260.1 or WP_027723350.1

10. N-acetylglutamate synthase, EC 2.3.1.1
   Acetyl-CoA + L-Glutamate => N-Acetyl-L-glutamate + CoA + H+  (cytosol)
   Genes: WP_027720416.1 or WP_027720744.1

11. Acetylglutamate kinase, EC 2.7.2.8
   N-Acetyl-L-glutamate + ATP => N-Acetyl-L-glutamyl 5-phosphate + ADP  (cytosol)
   Genes: WP_027721240.1

12. N-acetyl-g-glutamyl-phosphate reductase, EC 1.2.1.38
   N-Acetyl-L-glutamate 5-semialdehyde + NADP+ + Phosphate <=> N-Acetyl-L-glutamyl 5-phosphate + H+ + NADPH  (cytosol)
   Genes: WP_027721635.1

13. Acetylornithine transaminase, EC 2.6.1.11
   N2-Acetyl-L-ornithine + 2-Oxoglutarate <=> N-Acetyl-L-glutamate 5-semialdehyde + L-Glutamate  (cytosol)
   Genes: WP_027722435.1

14. N-acetylornithine deacetylase
   N-Acetyl-L-glutamate 5-semialdehyde + H2O => Acetate + L-Glutamate 5-semialdehyde  (cytosol)

15. L-glutamate 5-semialdehyde dehydratase (spontaneous)
   L-Glutamate 5-semialdehyde => 1-Pyrroline-5-carboxylate + H+ + H2O  (cytosol)
   Genes: none (spontaneous)

16. 1-pyrroline-5-carboxylate dehydrogenase, EC 1.5.1.12
   1-Pyrroline-5-carboxylate + 2 H2O + NAD+ => L-Glutamate + H+ + NADH  (cytosol)
   Genes: WP_027721414.1

17. Glutamate 5-kinase, EC 2.7.2.11
   ATP + L-Glutamate => ADP + L-Glutamate 5-phosphate  (cytosol)
   Genes: WP_027721235.1

18. Glutamate-5-semialdehyde dehydrogenase, EC 1.2.1.41
   L-Glutamate 5-phosphate + H+ + NADPH => L-Glutamate 5-semialdehyde + NADP+ + Phosphate  (cytosol)
   Genes: WP_027722292.1

19. Pyrroline-5-carboxylate reductase, EC 1.5.1.2
   1-Pyrroline-5-carboxylate + 2 H+ + NADPH => NADP+ + L-Proline  (cytosol)
   Genes: WP_027722424.1

20. Pyrroline-5-carboxylate reductase(nadh), EC 1.5.99.8
   1-Pyrroline-5-carboxylate + 2 H+ + NADH => NAD+ + L-Proline  (cytosol)
   Genes: WP_027722424.1

21. Succinate-semialdehyde dehydrogenase (NAD), EC 1.2.1.24
   H2O + NAD+ + Succinic semialdehyde => 2 H+ + NADH + Succinate  (cytosol)
   Genes: WP_027720603.1

22. Succinate-semialdehyde dehydrogenase (NADP), EC 1.2.1.79
   H2O + NADP+ + Succinic semialdehyde => 2 H+ + NADPH + Succinate  (cytosol)
   Genes: WP_027720603.1

23. Ornithine transaminase, EC 2.6.1.13
   2-Oxoglutarate + Ornithine => L-Glutamate + L-Glutamate 5-semialdehyde  (cytosol)
   Genes: WP_027720192.1 or WP_027723325.1

24. Putrescine Transaminase, EC 2.6.1.82
   2-Oxoglutarate + Putrescine => 4-Aminobutanal + L-Glutamate  (cytosol)
   Genes: WP_027720192.1

25. Carbamoyl-phosphate synthase (glutamine-hydrolysing), EC 6.3.5.5
   2 ATP + L-Glutamine + H2O + Bicarbonate => 2 ADP + Carbamoyl phosphate + L-Glutamate + 2 H+ + Phosphate  (cytosol)
   Genes: WP_027720987.1 and WP_027722963.1

26. Ornithine carbamoyltransferase, EC 2.1.3.3
   Carbamoyl phosphate + Ornithine <=> L-Citrulline + H+ + Phosphate  (cytosol)
   Genes: WP_027722610.1

27. Argininosuccinate synthase, EC 6.3.4.5
   L-Aspartate + ATP + L-Citrulline => AMP + N(omega)-(L-Arginino)succinate + H+ + Diphosphate  (cytosol)
   Genes: WP_027722611.1

28. Argininosuccinate lyase, EC 4.3.2.1
   N(omega)-(L-Arginino)succinate <=> L-Arginine + Fumarate  (cytosol)
   Genes: WP_027722612.1

29. Arginine decarboxylase, EC 4.1.1.19
   L-Arginine + H+ => Agmatine + CO2  (cytosol)
   Genes: WP_027720661.1 or WP_027721589.1

30. Agmatinase, EC 3.5.3.11
   Agmatine + H2O => Putrescine + Urea  (cytosol)
   Genes: WP_027723142.1 or WP_035075487.1